A KEGG organism pathway
Organism: Artibeus jamaicensis (Jamaican fruit-eating bat) (Eukaryotes > Animals > Mammals > Chiroptera)
Projected from a reference pathway through KEGG orthologs, so not all of it need apply to this organism.

[Interactions and regulation (reference wiring, genes placed by orthology)]
  ZNF143/ZNF76 binds HCFC1.
  ZNF143/ZNF76 is linked to THAP11 (relation type not given).
  HCFC1 induces expression of MMACHC.
  MMAB activates Cob(II)alamin by binding.
  Cobamide coenzyme activates MMUT.
  Cobamide coenzyme binds MMAA.
  MMAA binds MMUT.
  CBLIF binds Cyanocobalamin/Methylcobalamin/Cobamide coenzyme.
  TCN2 binds Cyanocobalamin/Methylcobalamin/Cobamide coenzyme.
  TCN2 binds CD320.
  CD320 binds TCN2.
  TCN2 dissociates from Cyanocobalamin/Methylcobalamin/Cobamide coenzyme.
  Hydroxocobalamin/Cyanocobalamin/Methylcobalamin activates MMACHC by binding.
  Cob(II)alamin binds MMADHC.
  Cob(II)alamin activates MMADHC by binding.
  MMADHC changes state to Cob(II)alamin.
  [Methionine synthase]-cob(II)alamin activates MTRR by binding.

[Genes]
  MTR (119065954): methionine synthase-like [K00548; EC 2.1.1.13]
  MTRR (119049315): methionine synthase reductase [K00597; EC 1.16.1.8]
  MMAB (119057408): cob(I)alamin adenosyltransferase [K00798; EC 2.5.1.17]
  MMUT (119047172): methylmalonyl-CoA mutase, mitochondrial [K01847; EC 5.4.99.2]
  ABCD4 (119036346): lysosomal cobalamin transporter ABCD4 isoform X2 [K05678; EC 7.6.2.8]
  CD320 (119059323): CD320 antigen [K06734]
  MMAA (119061724): GTPase [K07588; EC 3.6.5.-]
  PRDX1 (119052377): peroxiredoxin 1 [K13279; EC 1.11.1.24]
  CBLIF (119043716): gastric intrinsic factor [K14615]
  LMBRD1 (119045148): LMBR1 domain-containing protein 1 [K14617]
  MMACHC (119052514): cyanocobalamin reductase (cyanide-eliminating) / alkylcobalamin dealkylase [K14618; EC 1.16.1.6, 2.5.1.151]
  TCN2 (119064911): transcobalamin-2 [K14619]
  HCFC1 (119053520): host cell factor 1 isoform X1 [K14966]
  ZNF143 (119040730): zinc finger protein 143/76 [K20828]
  ZNF76 (119048661): zinc finger protein 143/76 [K20828]
  THAP11 (119061937): THAP domain-containing protein 11 [K23211]
  MMADHC (119065584): cobalamin trafficking protein CblD [K26006]

This pathway is Cobalamin transport and metabolism - Artibeus jamaicensis (Jamaican fruit-eating bat).
KEGG pathway ajm04980
Class: Organismal Systems > Digestive system
